One subsystem of Gut microbiome atlas model msp_0545, a genome-scale metabolic model of Pseudoflavonifractor sp. An184 (metagenomic species pangenome msp_0545): 3 reactions.
The model file names no subsystems; reactions are grouped by the subsystem or pathway that their identifiers have in BiGG, VMH, KEGG or MetaCyc, so a group may be only a fragment of its pathway.

1. Selenomethionine methanethiol-lyase (deaminating), EC 4.4.1.11
   H2O + Selenomethionine <=> NH3 + 2-Oxobutyrate + Methaneselenol  (cytosol)

2. Selenocystathionine L-homocysteine-lyase (deaminating), EC 4.4.1.8
   H2O + Selenocystathionine => NH3 + Pyruvate + Selenohomocysteine  (cytosol)

3. Hydrogen selenide:NADP+ oxidoreductase, EC 1.8.1.-
   3 NADPH + 3 H+ + Selenite => 3 H2O + 3 NADP + Selenide  (cytosol)

Subsystem: Selenocompound metabolism